A KEGG organism pathway
Organism: Procambarus clarkii (red swamp crayfish) (Eukaryotes > Animals > other Arthropods > Crustaceans)
Derived from the reference map by orthology, which does not show that the pathway is active here.

[Interactions and regulation (reference wiring, genes placed by orthology)]
- por activates Wnt2 group (Wnt2, 123763912 [WNT2], 123750424 [WNT4], 123747510 [WNT6], 123760882 [WNT10], 123746322 [WNT11], 123773842 [WNT16], 123747509 [WNT1]).
- Wnt2 group activates fz group (fz, 123755545 [FZD2], 123768457 [FZD4], 123761599 [FZD5_8], 123758302 [FZD9_10]) and arr.
- arr binds fz group.
- fz group acts indirectly on dsh.
- dsh inhibits 123770066 [GSK3B].
- dsh binds CkIIalpha/CkIIbeta.
- 123770066 [GSK3B] inhibits arm by phosphorylation.
- arm activates 123747457 [TCF7L2].
- 123747457 [TCF7L2] induces expression of 123757183 [JUN], 123749266 [FOSL1] and 123750428 [CCND2]/123772383 [CCND3].
- 123753947 [FRZB]/123757427 [SFRP5]/138366395 [SFRP5] inhibits Wnt2 group and fz group.
- 123762710 [ZNRF3] inhibits fz group.
- 123748009 [IDAX] inhibits dsh.
- Pka-C1 binds Psn.
- Pka-C1 inhibits 123770066 [GSK3B].
- Pka-C1 phosphorylates arm.
- Psn activates arm.
- 123745071 [CSNK1A] binds 123755965 [AXIN2] and arm.
- 123755965 [AXIN2] binds dco, dsh, 123770066 [GSK3B], 123762695 [APC] and arm.
- 123762695 [APC] binds arm and dsh.
- 123763141 [LZTS2] inhibits arm.
- Sirt1 inhibits arm.
- pont binds 123747457 [TCF7L2] and arm.
- Med activates 123747457 [TCF7L2].
- nej/123768704 [EP300] binds 123747457 [TCF7L2].
- nmo inhibits 123747457 [TCF7L2] by phosphorylation.
- 123764083 [BAMBI] activates arr and fz group by binding.
- 123764083 [BAMBI] activates dsh.
- nkd activates dsh.
- nkd inhibits dsh.
- dsh acts indirectly on 123755829 [RAC1] group (123755829 [RAC1], 123758389 [RAC1], 123761289 [RAC1], 123772693 [RAC1]).
- dsh binds Vang.
- 123755829 [RAC1] group activates bsk.
- 123762695 [APC] binds 123768217 [SKP1].
- 123768217 [SKP1] binds ebi.
- ebi binds 123762695 [APC].
- ebi ubiquitinates arm.
- 123765542 [SIAH1] binds 123771102 [CACYBP] and arm.
- 123771102 [CACYBP] binds 123768217 [SKP1].
- slmb ubiquitinates arm.
- slmb binds 123768217 [SKP1].
- 123768217 [SKP1] binds Cul1.
- Cul1 binds Roc1a.
- CtBP inhibits 123747457 [TCF7L2].
- 123749736 [GRO] inhibits 123747457 [TCF7L2].
- p120ctn inhibits 123747457 [TCF7L2].
- Rho1/123761674 [RHOA] acts indirectly on bsk.
- Rho1/123761674 [RHOA] dissociates from DAAM.
- DAAM binds dsh.
- 123746322 [WNT11] activates fz group.
- fz group binds dlp, 123761304 [ROR1] and 123745078 [RYK]/123768233 [RYK]/123771266 [RYK].
- 123757979 [INVS] binds dsh.
- fz group acts indirectly on norpA/Plc21C.
- norpA/Plc21C is linked to CaMKII, 123770779 [PPP3C]/123750413 [PPP3R] and Pkc53E via Calcium cation.

[Genes]
- por (123753984): O-palmitoleoyl transferase [K00181; EC 2.3.1.250]
- 123763912: wingless-type MMTV integration site family, member 2 [K00182]
- 123750424: wingless-type MMTV integration site family, member 4 [K00408]
- 123747510: wingless-type MMTV integration site family, member 6 [K00445]
- Wnt2 (123753989): wingless-type MMTV integration site family, member 7 [K00572]
- 123760882: wingless-type MMTV integration site family, member 10 [K01357]
- 123746322: wingless-type MMTV integration site family, member 11 [K01384]
- 123773842: wingless-type MMTV integration site family, member 16 [K01558]
- 123762695: adenomatous polyposis coli protein-like isoform X1 [K02085]
- arm (123766528): catenin beta 1 [K02105]
- 123757427: LOW QUALITY PROTEIN: secreted frizzled-related protein 5 [K02222]
- 138366395: uncharacterized protein [K02222]
- 123755545: frizzled-8 [K02235]
- dsh (123774786): segment polarity protein dishevelled [K02353]
- 123768457: frizzled-4 [K02354]
- 123761599: frizzled-5 [K02375]
- fz (123761751): frizzled-2-like [K02432]
- Pkc53E (123772402): protein kinase C, brain isozyme isoform X1 [K02677; EC 2.7.11.13]
- 123758302: frizzled-10 [K02842]
- arr (123771616): low-density lipoprotein receptor-related protein 6 [K03068]
- 123770066: glycogen synthase kinase-3 beta-like isoform X1 [K03083; EC 2.7.11.26]
- 123768217: S-phase kinase-associated protein 1 [K03094]
- CkIIalpha (123744928): casein kinase II subunit alpha isoform X1 [K03097; EC 2.7.11.1]
- CkIIbeta (123766501): casein kinase II subunit beta [K03115]
- 123747509: protein wingless [K03209]
- nkd (123758277): protein naked cuticle homolog 1-like isoform X1 [K03213]
- 123748009: Dvl-binding protein IDAX [K03344]
- Cul1 (123774063): cullin 1 [K03347]
- slmb (123755036): F-box and WD-40 domain protein 1/11 [K03362]
- Roc1a (123756750): E3 ubiquitin-protein ligase RBX1 [K03868; EC 2.3.2.32]
- Pka-C1 (123766943): cAMP-dependent protein kinase catalytic subunit 1-like [K04345; EC 2.7.11.11]
- 123770779: serine/threonine-protein phosphatase 2B catalytic subunit 2-like isoform X1 [K04348; EC 3.1.3.16]
- 123755965: axin 2 [K04385]
- 123755829: ras-related protein Rac1 [K04392]
- 123758389: ras-like GTP-binding protein RhoL isoform X3 [K04392]
- 123761289: ras-related protein Rac2 isoform X2 [K04392]
- 123772693: ras-related C3 botulinum toxin substrate 1 [K04392]
- bsk (123764277): LOW QUALITY PROTEIN: stress-activated protein kinase JNK-like [K04440; EC 2.7.11.24]
- 123757183: transcription factor AP-1 [K04448]
- nmo (123748457): LOW QUALITY PROTEIN: serine/threonine-protein kinase NLK2-like [K04468; EC 2.7.11.24]
- 123747457: transcription factor 7-like 2 [K04491]
- CtBP (123758619): C-terminal-binding protein isoform X1 [K04496; EC 1.1.1.428]
- 123749736: groucho [K04497]
- 123768704: E1A/CREB-binding protein [K04498; EC 2.3.1.48]
- nej (123772140): E1A/CREB-binding protein [K04498; EC 2.3.1.48]
- pont (123757526): RuvB-like protein 1 [K04499; EC 5.6.2.4]
- Med (123758267): mothers against decapentaplegic homolog 4 [K04501]
- 123749266: fos-like antigen 1 [K04502]
- Psn (123760004): presenilin-1 [K04505; EC 3.4.23.-]
- 123765542: E3 ubiquitin-protein ligase SIAH1 [K04506; EC 2.3.2.27]
- 123771102: calcyclin binding protein [K04507]
- ebi (123769884): transducin (beta)-like 1 [K04508]
- Vang (123770313): vang-like [K04510]
- DAAM (123771077): dishevelled associated activator of morphogenesis [K04512]
- Rho1 (123760862): ras-like GTP-binding protein Rho1 isoform X2 [K04513]
- 123761674: ras-like GTP-binding protein Rho1 [K04513]
- CaMKII (123764260): calcium/calmodulin-dependent protein kinase type II delta chain-like isoform X1 [K04515; EC 2.7.11.17]
- stan (123770832): protocadherin-like wing polarity protein stan isoform X1 [K04600]
- 123761304: inactive tyrosine-protein kinase transmembrane receptor ROR1-like isoform X1 [K05122; EC 2.7.10.1]
- 123745078: tyrosine-protein kinase Dnt-like isoform X1 [K05128; EC 2.7.10.1]
- 123768233: tyrosine-protein kinase Dnt-like [K05128; EC 2.7.10.1]
- 123771266: tyrosine-protein kinase Dnt-like [K05128; EC 2.7.10.1]
- norpA (123759083): 1-phosphatidylinositol 4,5-bisphosphate phosphodiesterase isoform X1 [K05858; EC 3.1.4.11]
- Plc21C (123769788): 1-phosphatidylinositol 4,5-bisphosphate phosphodiesterase classes I and II isoform X1 [K05858; EC 3.1.4.11]
- 123750413: calcineurin subunit B type 2 isoform X1 [K06268]
- dlp (123746082): glypican 4 [K08110]
- 123754269: leucine-rich repeat-containing G-protein coupled receptor 4 isoform X1 [K08399]
- 123755382: leucine-rich repeat-containing G-protein coupled receptor 5 isoform X1 [K08399]
- 123745071: casein kinase I [K08957; EC 2.7.11.1]
- dco (123768070): casein kinase I-like isoform X1 [K08960; EC 2.7.11.1]
- 123750428: G1/S-specific cyclin-D2 [K10151]
- 123772383: G1/S-specific cyclin-D3 [K10152]
- 123764083: uncharacterized protein [K10162]
- Sirt1 (123746066): NAD-dependent protein deacetylase sirtuin 1 [K11411; EC 2.3.1.286]
- 123762710: E3 ubiquitin-protein ligase ZNRF3 [K16273; EC 2.3.2.27]
- 123757979: inversin [K19626]
- 123762691: ankyrin repeat domain-containing protein 6 [K21435]
- Cby (123754247): protein chibby 1 [K23402]
- p120ctn (123746850): catenin delta-2 [K23491]
- 138359880: mothers against decapentaplegic homolog 3 [K23605]
- 123753947: secreted frizzled-related protein 3 [K25481]
- 123763141: leucine zipper putative tumor suppressor 2 [K26471]
- 123764349: colorectal mutant cancer protein [K26734]

Name of this pathway: Wnt signaling pathway - Procambarus clarkii (red swamp crayfish)
KEGG pathway pcla04310
Class: Environmental Information Processing > Signal transduction
